Monobactam biosynthesis - Streptomyces mobaraensis
KEGG pathway smob00261
Organism: Streptomyces mobaraensis (Prokaryotes > Bacteria > Actinomycetota > Streptomyces)
The steps and any description are KEGG's general ones. This genome's genes are matched to them by orthology.
Only part of this genome's gene assignments is listed here.
Class: Metabolism > Biosynthesis of other secondary metabolites

Monobactams are beta-lactam antibiotics containing a monocyclic beta-lactam nucleus, which is structurally different from penicillin and cephalosporin core structures with another fused ring. This diagram shows biosynthesis of nocardicin A, a naturally occurring monobactam, via the pentapeptide formed by condensation of L-4-hydroxyphenylglycine (L-pHPG), L-arginine and L-serine. Other naturally occurring monobactams are also shown but the biosynthetic pathway is not yet fully characterized. Sulfazecin and other 3-aminomonobactamic acid derivatives are derived from serine or threonine, and tabtoxinine-beta-lactam is a phytotoxin. Aztreonam, a synthetic monobactam originally isolated as SQ 26,180 from Chromobacterium violaceum, is the first clinically used monobactam.

## Reactions
- L-4-Hydroxyphenylglycine + L-Arginine + L-Serine => Nocardicin G. 5 ATP + 3 L-4-Hydroxyphenylglycine + L-Arginine + L-Serine + H2O <=> 5 AMP + 5 Diphosphate + Nocardicin G + L-4-Hydroxyphenylglycyl-L-arginine (R10880). Catalysed by MbtH protein: J7W19_01290, J7W19_03365, J7W19_25745.
- L-Aspartate => 4-Phospho-L-aspartate. ATP + L-Aspartate <=> ADP + 4-Phospho-L-aspartate (R00480, EC 2.7.2.4). Catalysed by aspartate kinase: J7W19_17160.
- Sulfate => Adenylyl sulfate. ATP + Sulfate <=> Diphosphate + Adenylyl sulfate (R00529, EC 2.7.7.4). Catalysed by sulfate adenylyltransferase subunit 1: J7W19_25265; sulfate adenylyltransferase subunit 2: cysD (J7W19_25270).
- Pyruvate + L-Aspartate 4-semialdehyde => (2S,4S)-4-Hydroxy-2,3,4,5-tetrahydrodipicolinate. L-Aspartate 4-semialdehyde + Pyruvate <=> (2S,4S)-4-Hydroxy-2,3,4,5-tetrahydrodipicolinate + H2O (R10147, EC 4.3.3.7). Catalysed by 4-hydroxy-tetrahydrodipicolinate synthase: dapA (J7W19_07365), dapA (J7W19_24030), J7W19_27015.
- (2S,4S)-4-Hydroxy-2,3,4,5-tetrahydrodipicolinate => 2,3,4,5-Tetrahydrodipicolinate. 2,3,4,5-Tetrahydrodipicolinate + NAD+ + H2O <=> (2S,4S)-4-Hydroxy-2,3,4,5-tetrahydrodipicolinate + NADH + H+ (R04198, EC 1.17.1.8). Catalysed by 4-hydroxy-tetrahydrodipicolinate reductase: J7W19_24015.
- (2S,4S)-4-Hydroxy-2,3,4,5-tetrahydrodipicolinate => 2,3,4,5-Tetrahydrodipicolinate. 2,3,4,5-Tetrahydrodipicolinate + NADP+ + H2O <=> (2S,4S)-4-Hydroxy-2,3,4,5-tetrahydrodipicolinate + NADPH + H+ (R04199, EC 1.17.1.8). Catalysed by 4-hydroxy-tetrahydrodipicolinate reductase: J7W19_24015.

## Other genes on the map
- J7W19_10825: aspartate-semialdehyde dehydrogenase [K00133; EC 1.2.1.11]
